One subsystem of AGORA2 Clostridium fimetarium DSM 9179, a genome-scale metabolic model of Clostridium fimetarium DSM 9179, version 2.01: 16 reactions and 12 genes.

1. Cytosine Deaminase, EC 3.5.4.1
   cytosine + H2O + H+ → Ammonium + uracil  (cytosol)
   Genes: BMY18_RS09985

2. Pyrimidine-Nucleoside Phosphorylase (Uracil), EC 2.4.2.2, 2.4.2.3
   phosphate + Uridine ⇌ alpha-D-Ribose 1-phosphate + uracil  (cytosol)
   Genes: BMY18_RS09760 or BMY18_RS18980

3. pyrimidine nucleoside phosphorylase cytosine, EC 2.4.2.2
   cytosine + alpha-D-Ribose 1-phosphate ⇌ Cytidine + phosphate  (cytosol)
   Genes: BMY18_RS09760

4. Cytidine Deaminase, EC 3.5.4.5
   Cytidine + H2O + H+ → Ammonium + Uridine  (cytosol)
   Genes: BMY18_RS18985 or BMY18_RS11290

5. DCMP Deaminase, EC 3.5.4.12
   dCMP + H2O + H+ ⇌ dUMP + Ammonium  (cytosol)
   Genes: BMY18_RS00315

6. 5-Nucleotidase (dUMP), EC 3.1.3.5, 3.1.3.89
   dUMP + H2O → Deoxyuridine + phosphate  (cytosol)
   Genes: BMY18_RS07335 or BMY18_RS07895 or BMY18_RS06710

7. Dihydropyrimidinase (5, 6-Dihydrouracil), EC 3.5.2.2
   5,6-dihydrouracil + H2O → N-carbamoyl-beta-alaninate + H+  (cytosol)
   Genes: BMY18_RS15590

8. Dihydropyrimidinase (Dihydrothymine), EC 3.5.2.2
   5,6-dihydrothymine + H2O → 3-Ureidoisobutyrate + H+  (cytosol)
   Genes: BMY18_RS15590

9. DUTP Diphosphatase, EC 3.6.1.-, 3.6.1.23, 3.6.1.9
   dUTP + H2O → dUMP + H+ + Diphosphate  (cytosol)
   Genes: BMY18_RS14225

10. 5-Methylcytosine aminohydrolase, EC 3.5.4.1
   5-Methylcytosine + H2O + H+ → Ammonium + Thymine  (cytosol)
   Genes: BMY18_RS09985

11. 5-Nucleotidase (dCMP), EC 3.1.3.5, 3.1.3.89
   dCMP + H2O → Deoxycytidine + phosphate  (cytosol)
   Genes: BMY18_RS07335 or BMY18_RS07895 or BMY18_RS06710

12. Deoxycytidine Deaminase, EC 3.5.4.5
   Deoxycytidine + H2O + H+ → Deoxyuridine + Ammonium  (cytosol)
   Genes: BMY18_RS18985 or BMY18_RS11290

13. 5-Nucleotidase (CMP), EC 3.1.3.5, 3.1.3.91
   CMP + H2O → Cytidine + phosphate  (cytosol)
   Genes: BMY18_RS07335 or BMY18_RS06710 or BMY18_RS07895

14. 5-Nucleotidase (dTMP), EC 3.1.3.35, 3.1.3.5, 3.1.3.89
   dTMP + H2O → phosphate + Thymidine  (cytosol)
   Genes: BMY18_RS07895 or BMY18_RS06710 or BMY18_RS07335

15. P1,P4-Bis(5-nucleosyl)-tetraphosphate nucleotidohydrolase, EC 3.6.1.17
   H2O + P1,P4-Bis(5-uridyl) tetraphosphate; UppppU ⇌ 2 H+ + UMP + UTP  (cytosol)
   Genes: BMY18_RS04200

16. 5-Nucleotidase (UMP), EC 3.1.3.5
   H2O + UMP → phosphate + Uridine  (cytosol)
   Genes: BMY18_RS06710 or BMY18_RS07895 or BMY18_RS07335

Subsystem: Pyrimidine catabolism